MapMan bin: RNA biosynthesis > RNA polymerase II-dependent transcription > transcription co-activation > MEDIATOR complex > head module > component MED6
Species: Magnolia biondii
Database: MapMan bin assignment (PLAZA 5.0)
Identifier: 15.3.4.4.1.1
Parent bin: RNA biosynthesis > RNA polymerase II-dependent transcription > transcription co-activation > MEDIATOR complex > head module

Genes assigned to this bin (1):
- MBI01_g35895_MAGBIO
